A KEGG organism pathway
Organism: Celerinatantimonas diazotrophica (Prokaryotes > Bacteria > other Gammaproteobacteria > Celerinatantimonas)
Genes are placed on KEGG's reference pathway by orthology. The organism may not use every step.

Reactions:
- 3-Oxopropanoate => Acetyl-CoA. 3-Oxopropanoate + CoA + NAD+ <=> Acetyl-CoA + CO2 + NADH + H+ (R00705, EC 1.2.1.18, 1.2.1.27). Catalysed by malonate-semialdehyde dehydrogenase (acetylating) / methylmalonate-semialdehyde dehydrogenase: bauC_1 (CEDIAZO_01471), bauC_2 (CEDIAZO_03633).
- 3-Oxopropanoate => Acetyl-CoA. 3-Oxopropanoate + CoA + NADP+ <=> Acetyl-CoA + CO2 + NADPH + H+ (R00706, EC 1.2.1.18). Catalysed by malonate-semialdehyde dehydrogenase (acetylating) / methylmalonate-semialdehyde dehydrogenase: bauC_1, bauC_2.
- Propanoyl-CoA => (S)-Methylmalonyl-CoA. ATP + Propanoyl-CoA + HCO3- <=> ADP + Orthophosphate + (S)-Methylmalonyl-CoA (R01859, EC 6.4.1.3). Catalysed by acetyl-CoA/propionyl-CoA/long-chain acyl-CoA carboxylase, biotin carboxylase, biotin carboxyl carrier protein: carB_1 (CEDIAZO_01826).
- (Z)-But-2-ene-1,2,3-tricarboxylate <=> (2S,3R)-3-Hydroxybutane-1,2,3-tricarboxylate. (2S,3R)-3-Hydroxybutane-1,2,3-tricarboxylate <=> (Z)-But-2-ene-1,2,3-tricarboxylate + H2O (R04425, EC 4.2.1.99). Catalysed by aconitate hydratase 2 / 2-methylisocitrate dehydratase: acnB_1 (CEDIAZO_00327), acnB_2 (CEDIAZO_03136); aconitate hydratase A / 2-methylisocitrate dehydratase: acn (CEDIAZO_03004).
- Propanoyl-CoA <=> Propionyladenylate. Propionyladenylate + CoA <=> AMP + Propanoyl-CoA (R00926, EC 6.2.1.1). Catalysed by acetyl-CoA synthetase: acsA (CEDIAZO_01106).
- Propionyladenylate <=> Propanoate. ATP + Propanoate <=> Diphosphate + Propionyladenylate (R01354, EC 6.2.1.1). Catalysed by acetyl-CoA synthetase: acsA.
- Propanoyl phosphate <=> Propanoyl-CoA. Propanoyl-CoA + Orthophosphate <=> Propanoyl phosphate + CoA (R00921, EC 2.3.1.8). Catalysed by phosphate acetyltransferase: pta (CEDIAZO_01549).
- 2-Oxobutanoate <=> Propanoyl-CoA. 2-Oxobutanoate + CoA <=> Propanoyl-CoA + Formate (R06987, EC 2.3.1.54). Catalysed by formate C-acetyltransferase: pflB (CEDIAZO_01554).
- Enzyme N6-(dihydrolipoyl)lysine => Enzyme N6-(lipoyl)lysine. Enzyme N6-(dihydrolipoyl)lysine + NAD+ <=> Enzyme N6-(lipoyl)lysine + NADH + H+ (R07618, EC 1.8.1.4). Catalysed by dihydrolipoyl dehydrogenase: lpdA (CEDIAZO_03137).
- Propanoate <=> Propanoyl phosphate. ATP + Propanoate <=> ADP + Propanoyl phosphate (R01353, EC 2.7.2.1). Catalysed by acetate kinase: ackA (CEDIAZO_01550).
- Propanoate => Acrylic acid. Propanoate + NAD+ <=> Acrylic acid + NADH + H+ (R13136, EC 1.3.1.125). Catalysed by acrylate reductase: namA_1 (CEDIAZO_01025).
- Propenoyl-CoA => Propanoyl-CoA. Propanoyl-CoA + NADP+ <=> Propenoyl-CoA + NADPH + H+ (R00919, EC 1.3.1.-). Catalysed by acrylyl-CoA reductase (NADPH): acuI_1 (CEDIAZO_01024), acuI_2 (CEDIAZO_02073).
- beta-Alanine <=> 3-Oxopropanoate. beta-Alanine + 2-Oxoglutarate <=> 3-Oxopropanoate + L-Glutamate (R00908, EC 2.6.1.19). Catalysed by 4-aminobutyrate aminotransferase / (S)-3-amino-2-methylpropionate transaminase / 5-aminovalerate transaminase: davT_2 (CEDIAZO_00056).
- Acetyl-CoA => Malonyl-CoA. ATP + Acetyl-CoA + HCO3- <=> ADP + Orthophosphate + Malonyl-CoA (R00742, EC 6.4.1.2). Catalysed by acetyl-CoA carboxylase, biotin carboxylase subunit: accC (CEDIAZO_03242); acetyl-CoA carboxylase carboxyl transferase subunit alpha: accA (CEDIAZO_01211); acetyl-CoA carboxylase carboxyl transferase subunit beta: accD (CEDIAZO_02078); acetyl-CoA carboxylase biotin carboxyl carrier protein: accB (CEDIAZO_03241); acetyl-CoA/propionyl-CoA/long-chain acyl-CoA carboxylase, biotin carboxylase, biotin carboxyl carrier protein: carB_1.
- (S)-Methylmalonate semialdehyde => Propanoyl-CoA. (S)-Methylmalonate semialdehyde + CoA + NAD+ <=> Propanoyl-CoA + CO2 + NADH + H+ (R00935, EC 1.2.1.27). Catalysed by malonate-semialdehyde dehydrogenase (acetylating) / methylmalonate-semialdehyde dehydrogenase: bauC_1, bauC_2.
- Succinate <=> Succinyl-CoA. ATP + Succinate + CoA <=> ADP + Orthophosphate + Succinyl-CoA (R00405, EC 6.2.1.5). Catalysed by succinyl-CoA synthetase alpha subunit: sucD (CEDIAZO_01792); succinyl-CoA synthetase beta subunit: sucC (CEDIAZO_01791).
- 2-Hydroxybutanoic acid <=> 2-Oxobutanoate. 2-Hydroxybutanoic acid + NAD+ <=> 2-Oxobutanoate + NADH + H+ (R01000, EC 1.1.1.27). Catalysed by L-lactate dehydrogenase: CEDIAZO_03316.
- Glycerone phosphate => Methylglyoxal. Glycerone phosphate <=> Methylglyoxal + Orthophosphate (R01016, EC 4.2.3.3). Catalysed by methylglyoxal synthase: mgsA (CEDIAZO_03093).
- Methylglyoxal => Hydroxyacetone. Methylglyoxal + NADPH + H+ <=> Hydroxyacetone + NADP+ (R02528, EC 1.1.1.-). Catalysed by NADP-dependent alcohol dehydrogenase: yqhD (CEDIAZO_03099).
- Hydroxyacetone => Propane-1,2-diol. Propane-1,2-diol + NAD+ <=> Hydroxyacetone + NADH + H+ (R10717, EC 1.1.1.6). Catalysed by glycerol dehydrogenase: gldA_2 (CEDIAZO_02094), gldA_4 (CEDIAZO_02610).
- (S)-Lactaldehyde <=> Methylglyoxal. (S)-Lactaldehyde + NAD+ <=> Methylglyoxal + NADH + H+ (R10715, EC 1.1.1.6). Catalysed by glycerol dehydrogenase: gldA_2, gldA_4.

The pathway described above: Propanoate metabolism - Celerinatantimonas diazotrophica
KEGG pathway cdiz00640
Class: Metabolism > Carbohydrate metabolism
